UMP biosynthesis via de novo pathway in Nocardia amikacinitolerans

Class: Pyrimidine metabolism. Proteins placed by automatic annotation (unreviewed entries).

Sub-pathway: (S)-dihydroorotate from bicarbonate
Step 1 of 3: carbamoyl-phosphate synthase (glutamine-hydrolyzing) (EC 6.3.5.5); glutaminase (EC 3.5.1.2). Genes: carA (SAMN04244553_6203, A0A285LZY6)
  hydrogencarbonate + L-glutamine + 2 ATP + H2O = carbamoyl phosphate + L-glutamate + 2 ADP + phosphate + 2 H(+) [RHEA:18633]
  L-glutamine + H2O = L-glutamate + NH4(+) [RHEA:15889]
Step 1 of 3: carbamoyl-phosphate synthase (glutamine-hydrolyzing) (EC 6.3.5.5); carbamoyl-phosphate synthase (ammonia) (EC 6.3.4.16). Genes: carB (SAMN04244553_6202, A0A285LWF9)
  hydrogencarbonate + L-glutamine + 2 ATP + H2O = carbamoyl phosphate + L-glutamate + 2 ADP + phosphate + 2 H(+) [RHEA:18633]
  hydrogencarbonate + NH4(+) + 2 ATP = carbamoyl phosphate + 2 ADP + phosphate + 2 H(+) [RHEA:18029]
Step 2 of 3: aspartate carbamoyltransferase (EC 2.1.3.2). Genes: pyrB (SAMN04244553_6206, A0A285LW85)
  carbamoyl phosphate + L-aspartate = N-carbamoyl-L-aspartate + phosphate + H(+) [RHEA:20013]
Step 3 of 3: dihydroorotase (EC 3.5.2.3). Genes: pyrC (SAMN04244553_6205, A0A285LWB1)
  (S)-dihydroorotate + H2O = N-carbamoyl-L-aspartate + H(+) [RHEA:24296]

Sub-pathway: orotate from (S)-dihydroorotate (quinone route)
Step 1 of 1: dihydroorotate dehydrogenase (quinone) (EC 1.3.5.2). Genes: pyrD (SAMN04244553_1256, A0A285L0B0)
  (S)-dihydroorotate + a quinone = orotate + a quinol [RHEA:30187]

Sub-pathway: UMP from orotate
Step 1 of 2: orotate phosphoribosyltransferase (EC 2.4.2.10). Genes: pyrE (SAMN04244553_4649, A0A285LS19)
  orotidine 5'-phosphate + diphosphate = orotate + 5-phospho-alpha-D-ribose 1-diphosphate [RHEA:10380]
Step 2 of 2: orotidine-5'-phosphate decarboxylase (EC 4.1.1.23). Genes: pyrF (SAMN04244553_6201, A0A285LW71)
  orotidine 5'-phosphate + H(+) = UMP + CO2 [RHEA:11596]
